Metabolic network rhea_NEIMB of Neisseria meningitidis serogroup B (strain ATCC BAA-335 / MC58): one group of reactions.

- methylenetetrahydrofolate reductase (NADH): NADH + (6R)-5,10-methylene-5,6,7,8-tetrahydrofolate + H(+) <=> (6S)-5-methyl-5,6,7,8-tetrahydrofolate + NAD(+) [generic compartment 1]. Genes: NMB0943
- methylenetetrahydrofolate dehydrogenase (NADP(+)): (6R)-5,10-methylene-5,6,7,8-tetrahydrofolate + NADP(+) <=> (6R)-5,10-methenyltetrahydrofolate + NADPH [generic compartment 1]. Genes: NMB2077
- dihydrofolate reductase: (6S)-5,6,7,8-tetrahydrofolate + NADP(+) <=> NADPH + H(+) + 7,8-dihydrofolate [generic compartment 1]. Genes: NMB0308

Group: Oxidoreductases: acting on the CH-NH group of donors (EC 1.5)
